MapMan bin: Protein biosynthesis > ribosome biogenesis > small ribosomal subunit (SSU) > SSU processome > pre-40S ribosomal subunit nuclear assembly > assembly factor (ENP1)
Species: Physcomitrium patens
Database: MapMan bin assignment (MapMan store resource 542)
Identifier: 17.1.3.2.1.5
Parent bin: Protein biosynthesis > ribosome biogenesis > small ribosomal subunit (SSU) > SSU processome > pre-40S ribosomal subunit nuclear assembly

Genes assigned to this bin (3):
- pp3c1_22730v3.1
- pp3c14_4070v3.1
- pp3c10_5710v3.1
